Chorismate biosynthesis in Candidatus Blochmanniella floridana

Class: Metabolic intermediate biosynthesis. Proteins placed by automatic annotation (unreviewed entries).

Sub-pathway: chorismate from D-erythrose 4-phosphate and phosphoenolpyruvate
Step 1 of 7: 3-deoxy-7-phosphoheptulonate synthase (EC 2.5.1.54). Genes: aroF (Bfl177, Q7VQF7)
  D-erythrose 4-phosphate + phosphoenolpyruvate + H2O = 7-phospho-2-dehydro-3-deoxy-D-arabino-heptonate + phosphate [RHEA:14717]
